Biotin biosynthesis in Rhodocytophaga rosea

Class: Cofactor biosynthesis. Proteins placed by automatic annotation (unreviewed entries).

Sub-pathway: 7,8-diaminononanoate from 8-amino-7-oxononanoate (SAM route)
Step 1 of 1: adenosylmethionine--8-amino-7-oxononanoate transaminase (EC 2.6.1.62). Genes: bioA (GXP67_34605, A0A6C0GTC9)
  (8S)-8-amino-7-oxononanoate + S-adenosyl-L-methionine = S-adenosyl-4-methylsulfanyl-2-oxobutanoate + (7R,8S)-7,8-diammoniononanoate [RHEA:16861]

Sub-pathway: biotin from 7,8-diaminononanoate
Step 1 of 2: dethiobiotin synthase (EC 6.3.3.3). Genes: bioD (GXP67_13740, A0A6C0GI40)
  (7R,8S)-7,8-diammoniononanoate + CO2 + ATP = (4R,5S)-dethiobiotin + ADP + phosphate + 3 H(+) [RHEA:15805]
Step 2 of 2: biotin synthase (EC 2.8.1.6). Genes: bioB (GXP67_07500, A0A6C0GFI5)
  (4R,5S)-dethiobiotin + (sulfur carrier)-SH + 2 reduced [2Fe-2S]-[ferredoxin] + 2 S-adenosyl-L-methionine = (sulfur carrier)-H + biotin + 2 5'-deoxyadenosine + 2 L-methionine + 2 oxidized [2Fe-2S]-[ferredoxin] [RHEA:22060]
